2487071.3 (emmamglass/ProbioticsAndWomensHealth): Fructose and mannose metabolism
Organism: Epilithonimonas vandammei
10 reactions and 16 genes.
The model file names no subsystems; reactions are grouped by the subsystem or pathway that their identifiers have in BiGG, VMH, KEGG or MetaCyc, so a group may be only a fragment of its pathway.
The model names genes by KEGG entries, such as chz:CHSO_3355. These are probably homologs, not this organism's own genes.

1. beta-D-Fructan fructohydrolase, EC 3.2.1.80
   Levan + H2O <=> D-Fructose  (cytosol)
   Genes: chz:CHSO_3355 or pmq:PM3016_2172 or marf:CJ739_2575

2. Protein-N(pai)-phosphohistidine:sugar N(pai)-phosphotransferase, EC 2.7.1.69
   D-Fructose + Protein N-pros-phosphohistidine <=> Protein histidine + D-fructose-1-phosphate  (cytosol)
   Genes: vbs:EGM51_02245

3. D-Fructose 1-phosphate D-glyceraldehyde-3-phosphate-lyase, EC 4.1.2.13
   D-fructose-1-phosphate <=> D-Glyceraldehyde + Glycerone-phosphate  (cytosol)
   Genes: egm:AYC65_17735 or eao:BD94_3960

4. ATP:D-fructose 6-phosphotransferase, EC 2.7.1.1, 2.7.1.4
   ATP + D-Fructose <=> ADP + H+ + 6-O-phosphonato-beta-D-fructofuranose  (cytosol)
   Genes: chrs:EAG08_00680

5. D-mannose-6-phosphate aldose-ketose-isomerase, EC 5.3.1.8
   D-mannose-6-phosphate <=> 6-O-phosphonato-beta-D-fructofuranose  (cytosol)
   Genes: chrz:CO230_01255 or cil:EG358_19235

6. Mannose-1-Phosphate Guanylyltransferase, EC 2.7.7.13
   D-Mannose1-phosphate + GTP => PPi + GDP-mannose  (cytosol)
   Genes: ful:C4N20_04100 or cnr:EB819_11540 or wvi:Weevi_1896

7. D-Allose-6-Phosphate Aldose-Ketose-Isomerase, EC 5.3.1.-
   D-Allose 6-phosphate <=> Allulose 6-phosphate  (cytosol)
   Genes: pcay:FRD00_24375 or cih:ATE47_17060

8. D-Mannose 6-phosphate 1,6-phosphomutase, EC 5.4.2.8
   D-Mannose1-phosphate <=> D-mannose-6-phosphate  (cytosol)
   Genes: clac:EG342_05180

9. GDP-6-deoxy-D-talose:NADP+ 4-oxidoreductase, EC 1.1.1.135
   GDP-6-deoxy-D-talose + NADP <=> GDP-4-dehydro-D-rhamnose + NADPH + H+  (cytosol)
   Genes: sdv:BN159_2363

10. GDP-6-deoxy-D-talose:NAD+ 4-oxidoreductase, EC 1.1.1.135
   GDP-6-deoxy-D-talose + NAD <=> NADH + H+ + GDP-4-dehydro-D-rhamnose  (cytosol)
   Genes: sdv:BN159_2363